Gut microbiome atlas model msp_1180: Thiamine metabolism
Organism: unclassified RF39 Mollicutes (metagenomic species pangenome msp_1180)
8 reactions.
The model file names no subsystems; reactions are grouped by the subsystem or pathway that their identifiers have in BiGG, VMH, KEGG or MetaCyc, so a group may be only a fragment of its pathway.

reaction | equation | compartment | EC | gene rule | PMID
ATP:4-amino-5-hydroxymethyl-2-methylpyrimidine 5-phosphotransferase | ATP + Toxopyrimidine -> ADP + 4-Amino-5-phosphomethyl-2-methylpyrimidine | cytosol | 2.7.1.49 | - | -
ATP:4-amino-2-methyl-5-phosphomethylpyrimidine phosphotransferase | ATP + 4-Amino-5-phosphomethyl-2-methylpyrimidine <-> ADP + 4-Amino-2-methyl-5-diphosphomethylpyrimidine | cytosol | 2.7.4.7 | - | -
2-Methyl-4-amino-5-hydroxymethylpyrimidine-diphosphate:4-methyl-5- | H+ + 4-Methyl-5--2-phosphoethyl-thiazole + 4-Amino-2-methyl-5-diphosphomethylpyrimidine <-> PPi + Thiamine phosphate | cytosol | 2.5.1.3 | - | -
thiamin phosphatase, extracellular | H2O + Thiamine phosphate -> Phosphate + H+ + Thiamin | cytosol | 3.1.3.-, 3.1.3.2 | - | -
ATP:thiamin pyrophosphotransferase | ATP + Thiamin -> AMP + TPP | cytosol | 2.7.6.2 | - | -
Thiamin diphosphate phosphohydrolase | H2O + TPP -> Phosphate + H+ + Thiamine phosphate | cytosol | 3.6.1.15 | - | -
1-Deoxy-D-xylulose-5-phosphate pyruvate-lyase (carboxylating) | Pyruvate + H+ + Glyceraldehyde3-phosphate -> CO2 + 1-deoxy-D-xylulose5-phosphate | cytosol | 2.2.1.7 | - | -
L-cysteine:[ThiI] sulfurtransferase | L-Cysteine + C15811 <-> L-Alanine + C15812 | cytosol | 2.8.1.7 | - | -